Pathway: Bacterial secretion system - Homoserinimonas hongtaonis
KEGG pathway salc03070
Organism: Homoserinimonas hongtaonis (Prokaryotes > Bacteria > Actinomycetota > Homoserinimonas)
The steps and any description are KEGG's general ones. This genome's genes are matched to them by orthology.
Class: Environmental Information Processing > Membrane transport

Gram-negative bacteria secrete a wide range of proteins whose functions include biogenesis of organelles, such as pilli and flagella, nutrient acquisition, virulence, and efflux of drugs and other toxins. Six distinct secretion systems have been shown to mediate protein export through the inner and outer membranes of Gram-negative bacteria. These pathways are highly conserved throughout the Gram-negative bacterial species. In Gram-positive bacteria, secreted proteins are commonly translocated across the single membrane by the Sec pathway or the two-arginine (Tat) pathway.

## Genes
secD (C2138_06865): protein translocase subunit SecD [K03072]
C2138_06860: protein translocase subunit SecF [K03074]
C2138_10705: preprotein translocase subunit SecE [K03073]
C2138_06485: preprotein translocase subunit SecG [K03075]
C2138_10910: preprotein translocase subunit SecY [K03076]
yajC (C2138_06870): preprotein translocase subunit YajC [K03210]
C2138_13530: membrane protein insertase YidC [K03217]
C2138_08415: preprotein translocase YidC [K03217]
C2138_03120: preprotein translocase subunit SecA [K03070; EC 7.4.2.8]
C2138_02415: signal recognition particle-docking protein FtsY [K03110]
C2138_08775: signal recognition particle protein [K03106; EC 3.6.5.4]
C2138_06000: hypothetical protein [K03116]
C2138_09380: Sec-independent protein translocase TatB [K03117]
tatC (C2138_05995): twin-arginine translocase subunit TatC [K03118]

## Compounds on the reference map, across all species
ATP
